2736605.3 (emmamglass/ProbioticsAndWomensHealth): Pantothenate and CoA biosynthesis
Organism: Microbacterium tenebrionis
14 reactions and 12 genes.
The model file names no subsystems; reactions are grouped by the subsystem or pathway that their identifiers have in BiGG, VMH, KEGG or MetaCyc, so a group may be only a fragment of its pathway.
Identifiers like mip:AXH82_11210 are KEGG genes, often of other species, which seem to stand in for this genome's matching genes.

reaction | equation | compartment | EC | gene rule | PMID
rxn33164_c: Acetolactate Synthase | 2 Pyruvate + H+ → ALCTT + CO2 | cytosol | 2.2.1.6 | mip:AXH82_11210 or mfol:DXT68_07245 or mip:AXH82_13795 | -
rxn33637_c: 2,3-Dihydroxy-3-Methylbutanoate:Nadp+ Oxidoreductase (Isomerizing) | NADPH + H+ + ALCTT ⇌ NADP + 2,3-Dihydroxy-isovalerate | cytosol | 1.1.1.86 | moy:CVS54_02098 | -
rxn32553_c: 2,3-Dihydroxy-3-methylbutanoate hydro-lyase | 2,3-Dihydroxy-isovalerate → H2O + 3-Methyl-2-oxobutanoate | cytosol | 4.2.1.9 | mfol:DXT68_07235 | -
rxn30578_c: 3-CH3-2-OXOBUTANOATE-OH-CH3-XFER-RXN | H2O + 3-Methyl-2-oxobutanoate + 5-10-Methylenetetrahydrofolate ⇌ 2-Dehydropantoate + Tetrahydrofolate | cytosol | 2.1.2.11 | mim:AKG07_13835 | -
rxn37906_c: (R)-Pantoate:NADP+ 2-oxidoreductase | Pantoate + NADP ⇌ NADPH + H+ + 2-Dehydropantoate | cytosol | 1.1.1.169 | ddf:DEFDS_2126 | -
rxn06023_c: CoA:apo-[acyl-carrier-protein] pantetheinephosphotransferase | apo-ACP + CoA ⇌ ACP + Adenosine 3-5-bisphosphate | cytosol | 2.7.8.-, 2.7.8.7 | mip:AXH82_10495 | -
rxn02128_c: ATP:pantothenate 4'-phosphotransferase | Pantetheine + ATP ⇌ Phosphopantetheine + ADP + H+ | cytosol | 2.7.1.33, 2.7.1.34 | mip:AXH82_10485 | -
rxn32643_c: Pantetheine-Phosphate Adenylyltransferase | ATP + Phosphopantetheine → PPi + Dephospho-CoA | cytosol | 2.7.7.3 | mip:AXH82_14060 | -
rxn33067_c: Dephospho-Coa Kinase | Dephospho-CoA + ATP → ADP + CoA + H+ | cytosol | 2.7.1.24 | moy:CVS54_01534 | -
rxn12510_c: ATP:pantothenate 4'-phosphotransferase | PAN + ATP ⇌ 4-phosphopantothenate + ADP + H+ | cytosol | 2.7.1.33 | mip:AXH82_10485 | -
rxn09177_c: (R)-4'-Phosphopantothenate:L-Cysteine Ligase | 4-phosphopantothenate + CTP + L-Cysteine → PPi + CMP + 2 H+ + (R)-4'-Phosphopantothenoyl-L-cysteine | cytosol | 6.3.2.5 | micr:BMW26_16085 | -
rxn03047_c: ATP:pantothenate 4'-phosphotransferase | N-Pantothenoylcysteine + ATP ⇌ (R)-4'-Phosphopantothenoyl-L-cysteine + ADP + H+ | cytosol | 2.7.1.33 | mip:AXH82_10485 | -
rxn02341_c: N-[(R)-4'-Phosphopantothenoyl]-L-cysteine carboxy-lyase | (R)-4'-Phosphopantothenoyl-L-cysteine + H+ → CO2 + Phosphopantetheine | cytosol | 4.1.1.36 | micr:BMW26_16085 | -
rxn01792_c: Pantothenate amidohydrolase | H2O + PAN ⇌ beta-Alanine + Pantoate | cytosol | 3.5.1.22 | - | -